Organism: Thermoanaerobaculum aquaticum. Proteins placed by automatic annotation (unreviewed entries).

Sub-pathway: dUMP from dCTP (dUTP route)
Step 2 of 2: dUTP diphosphatase (EC 3.6.1.23). Genes: dut (EG19_11150, A0A062XYL1)
  dUTP + H2O = dUMP + diphosphate + H(+) [RHEA:10248]

Pathway: dUMP biosynthesis (pyrimidine metabolism) in Thermoanaerobaculum aquaticum.
